A KEGG organism pathway
Organism: Nonlabens sp. MB-3u-79 (Prokaryotes > Bacteria > Bacteroidota > Nonlabens)
Projected from a reference pathway through KEGG orthologs, so not all of it need apply to this organism.

Reaction sequence 1
Step 1: Pantothenate => D-4'-Phosphopantothenate. ATP + Pantothenate <=> ADP + D-4'-Phosphopantothenate (R03018, EC 2.7.1.33). Catalysed by type III pantothenate kinase: CW736_02240.
Step 2: D-4'-Phosphopantothenate => (R)-4'-Phosphopantothenoyl-L-cysteine. CTP + D-4'-Phosphopantothenate + L-Cysteine <=> CMP + Diphosphate + (R)-4'-Phosphopantothenoyl-L-cysteine (R04231, EC 6.3.2.5). Catalysed by phosphopantothenoylcysteine decarboxylase / phosphopantothenate---cysteine ligase: coaBC (CW736_13880).
Step 3: (R)-4'-Phosphopantothenoyl-L-cysteine => Pantetheine 4'-phosphate. (R)-4'-Phosphopantothenoyl-L-cysteine <=> Pantetheine 4'-phosphate + CO2 (R03269, EC 4.1.1.36). Catalysed by phosphopantothenoylcysteine decarboxylase / phosphopantothenate---cysteine ligase: coaBC.
Step 4: Pantetheine 4'-phosphate <=> Dephospho-CoA. ATP + Pantetheine 4'-phosphate <=> Diphosphate + Dephospho-CoA (R03035, EC 2.7.7.3). Catalysed by pantetheine-phosphate adenylyltransferase: CW736_07250.
Step 5: Dephospho-CoA => CoA. ATP + Dephospho-CoA <=> ADP + CoA (R00130, EC 2.7.1.24). Catalysed by dephospho-CoA kinase: CW736_13835.

Reaction sequence 2 (genes listed for only part of it)
Step 1: L-Valine <=> 3-Methyl-2-oxobutanoic acid. L-Valine + 2-Oxoglutarate <=> 3-Methyl-2-oxobutanoic acid + L-Glutamate (R01214, EC 2.6.1.42). Catalysed by branched-chain amino acid aminotransferase: CW736_10445, CW736_09995.
Step 2: 3-Methyl-2-oxobutanoic acid => 2-Dehydropantoate. 5,10-Methylenetetrahydrofolate + 3-Methyl-2-oxobutanoic acid + H2O <=> Tetrahydrofolate + 2-Dehydropantoate (R01226, EC 2.1.2.11). Catalysed by 3-methyl-2-oxobutanoate hydroxymethyltransferase: panB (CW736_10655).
Step 3: 2-Dehydropantoate <=> (R)-Pantoate. Reaction R02472. No gene is listed for this step.
Step 4: New starting compound: L-Aspartate => beta-Alanine. L-Aspartate <=> beta-Alanine + CO2 (R00489, EC 4.1.1.11). Catalysed by aspartate 1-decarboxylase: CW736_05175.
Step 5: (R)-Pantoate + beta-Alanine => Pantothenate. ATP + (R)-Pantoate + beta-Alanine <=> AMP + Diphosphate + Pantothenate (R02473, EC 6.3.2.1). Catalysed by pantoate--beta-alanine ligase: CW736_05180.

Further reactions
  3-Aminopropanal => beta-Alanine. 3-Aminopropanal + NAD+ + H2O <=> beta-Alanine + NADH + H+ (R00904, EC 1.2.1.3). Catalysed by aldehyde dehydrogenase (NAD+): CW736_10690.
  CoA + Apo-[acyl-carrier protein] => Acyl-carrier protein + Adenosine 3',5'-bisphosphate. CoA + Apo-[acyl-carrier protein] <=> Adenosine 3',5'-bisphosphate + Acyl-carrier protein (R01625, EC 2.7.8.-). Catalysed by 4'-phosphopantetheinyl transferase: CW736_03855.
  Acyl-carrier protein => Pantetheine 4'-phosphate + Apo-[acyl-carrier protein]. Acyl-carrier protein + H2O <=> Pantetheine 4'-phosphate + Apo-[acyl-carrier protein] (R01623, EC 3.1.4.14). Catalysed by acyl carrier protein phosphodiesterase: CW736_12380.
  Pantetheine => Pantetheine 4'-phosphate. ATP + Pantetheine <=> ADP + Pantetheine 4'-phosphate (R02971, EC 2.7.1.33). Catalysed by type III pantothenate kinase: CW736_02240.
  N-((R)-Pantothenoyl)-L-cysteine => (R)-4'-Phosphopantothenoyl-L-cysteine. ATP + N-((R)-Pantothenoyl)-L-cysteine <=> ADP + (R)-4'-Phosphopantothenoyl-L-cysteine (R04391, EC 2.7.1.33). Catalysed by type III pantothenate kinase: CW736_02240.

This pathway is Pantothenate and CoA biosynthesis - Nonlabens sp. MB-3u-79.
KEGG pathway nob00770
Class: Metabolism > Metabolism of cofactors and vitamins

Modules complete in this genome
  Coenzyme A biosynthesis, pantothenate => CoA (M00120)
